Phosphatidylglycerol biosynthesis in Catharus fuscescens

Class: Phospholipid metabolism. Proteins placed by automatic annotation (unreviewed entries).

Sub-pathway: phosphatidylglycerol from CDP-diacylglycerol
Step 1 of 2: CDP-diacylglycerol--glycerol-3-phosphate 1-phosphatidyltransferase (EC 2.7.8.5). Genes: Pgs1 (CATFUS_R13441, A0A7L2DKF6)
  a CDP-1,2-diacyl-sn-glycerol + sn-glycerol 3-phosphate = a 1,2-diacyl-sn-glycero-3-phospho-(1'-sn-glycero-3'-phosphate) + CMP + H(+) [RHEA:12593]
